MapMan bin: Vesicle trafficking > multi-pathway trafficking regulation
Species: Oryza sativa Japonica Group
Database: MapMan bin assignment (MapMan store resource 541)
Identifier: 22.5
Parent bin: Vesicle trafficking
Child terms with annotated genes: Vesicle trafficking > multi-pathway trafficking regulation > clathrin coated vesicle (CCV) machinery (58); Vesicle trafficking > multi-pathway trafficking regulation > vesicle tethering (114); Vesicle trafficking > multi-pathway trafficking regulation > target membrane fusion (61)

Vesicle trafficking > multi-pathway trafficking regulation > clathrin coated vesicle (CCV) machinery (58):
LOC4352459, LOC4330985, LOC4326280, LOC4337419, LOC4331503, LOC9270756, LOC4349546, LOC4326400, LOC9270026, LOC4326602, LOC4323889, LOC4324331, LOC4324247, LOC4328473, LOC4342134, LOC4331047, LOC9267670, LOC_Os12g34370, LOC4332139, LOC4324171, LOC4351255, LOC4347020, LOC4336871, LOC4343931, LOC_Os01g13160,
LOC4330669, LOC4334539, LOC4339486, LOC4331060, LOC4334331, LOC4324036, LOC4340249, LOC4332864, LOC9272429, LOC4331370, LOC4339717, LOC4345049, LOC4340282, LOC_Os03g15900, LOC4342159, LOC4327195, LOC4331953, LOC4345488, LOC4326687, LOC4340644, LOC9268417, LOC4338648, LOC4332409, LOC4345610, LOC4337073,
LOC4351755, LOC4348463, LOC4331238, LOC4345791, LOC4339517, LOC4349921, LOC4330379, LOC107276103

Vesicle trafficking > multi-pathway trafficking regulation > vesicle tethering (114):
- CCZ1 (vacuolar fusion protein CCZ1 homolog)
- LOC107275822 (ras-related protein Rab-2-A)
- LOC107277179 (PRA1 family protein F3)
- LOC4324304 (vacuolar fusion protein MON1 homolog)
- LOC4324623 (ras-related protein RIC2-like)
- LOC4324675 (ras-related protein RIC1-like)
- LOC4324856 (ras-related protein Rab2BV)
- LOC4324975 (vacuolar protein sorting-associated protein 53 A)
- LOC4324984 (uncharacterized LOC4324984)
- LOC4325347 (GTP-binding protein YPTM2)
- LOC4325946 (ras-related protein Rab7)
- LOC4326171 (golgin-84-like)
- LOC4326267 (rab escort protein 1)
- LOC4326321 (ras-related protein RABA1f)
- LOC4326813 (rab GTPase-activating protein 22)
- LOC4326864 (protein VACUOLELESS1)
- LOC4327180 (ras-related protein Rab7)
- LOC4327326 (PRA1 family protein F3)
- LOC4327418 (uncharacterized LOC4327418)
- LOC4327478 (PRA1 family protein A1)
- LOC4328144 (uncharacterized LOC4328144)
- LOC4329625 (trafficking protein particle complex subunit 12)
- LOC4329809 (ras-related protein Rab-2-B)
- LOC4330486 (uncharacterized LOC4330486)
- LOC4330514 (uncharacterized LOC4330514)
- LOC4331097 (rab GTPase-activating protein 22)
- LOC4331607 (ras-related protein RABC2a)
- LOC4331646 (ras-related protein RABF1)
- LOC4331653 (uncharacterized LOC4331653)
- LOC4331906 (ras-related protein RABH1e)
- LOC4332330 (vacuolar protein sorting-associated protein 9A)
- LOC4332418 (guanosine nucleotide diphosphate dissociation inhibitor At5g09550)
- LOC4332461 (uncharacterized LOC4332461)
- LOC4333120 (vacuolar protein sorting-associated protein 52 A)
- LOC4333662 (ras-related protein Rab5A-like)
- LOC4333881 (protein CASP)
- LOC4333909 (vacuolar sorting protein 39)
- LOC4334042 (vacuolar protein sorting-associated protein 51 homolog)
- LOC4334064 (PRA1 family protein F3)
- LOC4334355 (uncharacterized LOC4334355)
- LOC4334436 (PRA1 family protein E)
- LOC4334590 (ras-related protein RABE1c)
- LOC4334619 (ras-related protein Rab11C)
- LOC4334742 (vacuolar protein sorting-associated protein 9A)
- LOC4334746 (ras-related protein RABA2a)
- LOC4335134 (vacuolar protein sorting-associated protein 41 homolog)
- LOC4335201 (vacuolar protein-sorting-associated protein 33 homolog)
- LOC4335615 (uncharacterized LOC4335615)
- LOC4335642 (vacuolar protein-sorting-associated protein 11 homolog)
- LOC4336117 (ras-related protein Rab-2-B)
- LOC4336316 (trafficking protein particle complex II-specific subunit 120 homolog)
- LOC4337236 (golgin candidate 2)
- LOC4337547 (vacuolar sorting protein 3)
- LOC4337555 (ras-related protein RABA2a)
- LOC4337556 (GTP-binding protein YPTM1)
- LOC4338288 (ras-related protein RGP2-like)
- LOC4338357 (guanosine nucleotide diphosphate dissociation inhibitor 1)
- LOC4338812 (guanosine nucleotide diphosphate dissociation inhibitor 2)
- LOC4338980 (PRA1 family protein A1)
- LOC4339021 (ras-related protein RABE1c)
- LOC4339042 (uncharacterized LOC4339042)
- LOC4339088 (PRA1 family protein B2)
- LOC4339322 (ras-related protein Rab7)
- LOC4339324 (ras-related protein RIC2-like)
- LOC4339450 (ras-related protein Rab7)
- LOC4339592 (golgin candidate 5)
- LOC4339623 (ras-related protein RABA1f)
- LOC4341266 (ras-related protein RIC2-like)
- LOC4341539 (uncharacterized LOC4341539)
- LOC4341636 (PX domain-containing protein EREL1)
- LOC4341748 (uncharacterized LOC4341748)
- LOC4341838 (geranylgeranyl transferase type-2 subunit alpha 1)
- LOC4341888 (ras-related protein RHN1)
- LOC4342063 (ras-related protein RABA3)
- LOC4342644 (ras-related protein RABE1d)
- LOC4342802 (ras-related protein RABE1c)
- LOC4342895 (guanosine nucleotide diphosphate dissociation inhibitor 2)
- LOC4343206 (protein GRIP)
- LOC4343293 (ras-related protein RABH1b)
- LOC4343429 (rab GTPase-activating protein 22)
- LOC4344016 (ras-related protein RABA5a)
- LOC4344807 (vacuolar sorting protein 18)
- LOC4345310 (uncharacterized LOC4345310)
- LOC4345460 (golgin candidate 4)
- LOC4345560 (uncharacterized LOC4345560)
- LOC4346013 (geranylgeranyl transferase type-2 subunit beta 1)
- LOC4346046 (uncharacterized LOC4346046)
- LOC4346088 (ras-related protein RABA5c)
- LOC4346233 (rab GTPase-activating protein 22)
- LOC4346463 (PRA1 family protein H)
- LOC4346614 (ras-related protein RGP1-like)
- LOC4346700 (uncharacterized LOC4346700)
- LOC4346744 (ras-related protein RABA1f)
- LOC4347577 (GTPase-activating protein gyp1)
- LOC4347642 (ras-related protein RABA3)
- LOC4347651 (rab GTPase-activating protein 22)
- LOC4347731 (uncharacterized LOC4347731)
- LOC4347872 (uncharacterized protein At3g49055)
- LOC4348493 (ras-related protein Rab11D)
- LOC4348725 (ras-related protein RABF1)
- LOC4348795 (ras-related protein RABC2a)
- LOC4348958 (vacuolar protein sorting-associated protein 52 A)
- LOC4349022 (uncharacterized LOC4349022)
- LOC4349126 (rab GTPase-activating protein 22)
- LOC4349288 (syndetin)
- LOC4350509 (uncharacterized LOC4350509)
- LOC4350806 (TBC1 domain family member 15)
- LOC4351274 (PRA1 family protein B2)
- LOC4352428 (golgin candidate 6)
- LOC4352484 (trafficking protein particle complex II-specific subunit 130 homolog)
- LOC4352862 (ras-related protein RABF2a)
- LOC9267478 (vacuolar protein sorting-associated protein 54, chloroplastic)
- LOC_Os01g61170
- LOC_Os11g01610

Vesicle trafficking > multi-pathway trafficking regulation > target membrane fusion (61):
- LOC107276534 (syntaxin-111-like)
- LOC107276918 (syntaxin-111-like)
- LOC112939316 (syntaxin-23)
- LOC4323876 (syntaxin-32)
- LOC4324146 (probable histone chaperone ASF1A)
- LOC4324461 (VAMP-like protein YKT61)
- LOC4324558 (syntaxin-61)
- LOC4324687 (vesicle transport v-SNARE 13)
- LOC4325070 (VAMP-like protein YKT61)
- LOC4327678 (vesicle transport v-SNARE 13)
- LOC4327713 (syntaxin-22)
- LOC4328103 (syntaxin-52)
- LOC4328159 (Golgi SNAP receptor complex member 1-2)
- LOC4329226 (SNAP25 homologous protein SNAP32-like)
- LOC4329228 (vacuolar protein sorting-associated protein 45 homolog)
- LOC4329538 (SNAP25 homologous protein SNAP33)
- LOC4329875 (trans-Golgi network-localized SYP41-interacting protein 1)
- LOC4330214 (uncharacterized LOC4330214)
- LOC4330446 (syntaxin-22)
- LOC4331049 (vesicle-associated membrane protein 711)
- LOC4331172 (bet1-like SNARE 1-1)
- LOC4331733 (putative vesicle-associated membrane protein 726)
- LOC4331882 (bet1-like protein At4g14600)
- LOC4332038 (SNAP25 homologous protein SNAP32-like)
- LOC4332931 (novel plant SNARE 13)
- LOC4333608 (membrin-11)
- LOC4334356 (syntaxin-121-like)
- LOC4334384 (25.3 kDa vesicle transport protein SEC22-1)
- LOC4334472 (vesicle-associated membrane protein 721)
- LOC4336482 (syntaxin-81)
- LOC4339340 (vesicle-fusing ATPase)
- LOC4339549 (syntaxin-71)
- LOC4339929 (syntaxin-43)
- LOC4340257 (syntaxin-132)
- LOC4340278 (vesicle-associated membrane protein 711)
- LOC4341413 (syntaxin-125)
- LOC4342474 (syntaxin-132-like)
- LOC4342638 (vesicle-associated membrane protein 721)
- LOC4342836 (vesicle-associated membrane protein 724)
- LOC4343711 (bet1-like protein At4g14600)
- LOC4344040 (novel plant SNARE 13)
- LOC4344388 (uncharacterized LOC4344388)
- LOC4344478 (phytolongin Phyl1.1)
- LOC4345157 (syntaxin-52)
- LOC4345167 (alpha-soluble NSF attachment protein 2)
- LOC4345231 (pentatricopeptide repeat-containing protein At5g65560)
- LOC4345680 (Golgi SNAP receptor complex member 1-1)
- LOC4346309 (vesicle-associated membrane protein 727)
- LOC4346340 (bet1-like SNARE 1-1)
- LOC4346842 (syntaxin-72)
- LOC4347065 (Golgi SNAP receptor complex member 1-1)
- LOC4348130 (vesicle-associated membrane protein 714)
- LOC4349878 (60S ribosomal protein L3-like)
- LOC4351534 (syntaxin-81)
- LOC4352920 (vesicle-associated membrane protein 721)
- LOC9267986 (novel plant SNARE 11)
- LOC9270655 (25.3 kDa vesicle transport protein SEC22-1)
- LOC9271327 (25.3 kDa vesicle transport protein SEC22-1)
- LOC9271804 (lethal(2) giant larvae protein homolog SRO77)
- LOC9272269 (syntaxin-124)
- LOC_Os01g37990
